Organism: Malaciobacter pacificus. Proteins placed by automatic annotation (unreviewed entries).

Sub-pathway: 3-deoxy-D-manno-octulosonate from D-ribulose 5-phosphate
Step 2 of 3: 3-deoxy-8-phosphooctulonate synthase (EC 2.5.1.55). Genes: kdsA (APAC_1836, A0A5C2HBL8)
  D-arabinose 5-phosphate + phosphoenolpyruvate + H2O = 3-deoxy-alpha-D-manno-2-octulosonate-8-phosphate + phosphate [RHEA:14053]

Pathway: 3-deoxy-D-manno-octulosonate biosynthesis (carbohydrate biosynthesis) in Malaciobacter pacificus.
